Selenocysteinyl-tRNA(Sec) biosynthesis in Carboxydothermus islandicus

Class: Aminoacyl-tRNA biosynthesis. Proteins placed by automatic annotation (unreviewed entries).

Sub-pathway: L-seryl-tRNA(Sec) from L-serine and tRNA(Sec)
Step 1 of 1: serine--tRNA ligase (EC 6.1.1.11). Genes: serS (ciss_00210, A0A1L8CYU5)
  tRNA(Sec) + L-serine + ATP = L-seryl-tRNA(Sec) + AMP + diphosphate + H(+) [RHEA:42580]
  tRNA(Ser) + L-serine + ATP = L-seryl-tRNA(Ser) + AMP + diphosphate + H(+) [RHEA:12292]

Sub-pathway: selenocysteinyl-tRNA(Sec) from L-seryl-tRNA(Sec) (bacterial route)
Step 1 of 1: L-seryl-tRNA(Sec) selenium transferase (EC 2.9.1.1). Genes: selA (ciss_12700, A0A1L8D2K7)
  L-seryl-tRNA(Sec) + selenophosphate + H(+) = L-selenocysteinyl-tRNA(Sec) + phosphate [RHEA:22728]
